# Lipoic acid metabolism - Acinetobacter tibetensis
KEGG pathway atz00785
Organism: Acinetobacter tibetensis (Prokaryotes > Bacteria > other Gammaproteobacteria > Acinetobacter)
Derived from the reference map by orthology, which does not show that the pathway is active here.
Class: Metabolism > Metabolism of cofactors and vitamins

Pyruvate oxidation, pyruvate => acetyl-CoA (module M00307, complete in this genome):
1) Pyruvate + Thiamin diphosphate => 2-(alpha-Hydroxyethyl)thiamine diphosphate. Pyruvate + Thiamin diphosphate <=> 2-(alpha-Hydroxyethyl)thiamine diphosphate + CO2 (R00014, EC 1.2.4.1). Catalysed by pyruvate dehydrogenase E1 component: aceE (M5E07_00585).
2) 2-(alpha-Hydroxyethyl)thiamine diphosphate + Enzyme N6-(lipoyl)lysine <=> [Dihydrolipoyllysine-residue acetyltransferase] S-acetyldihydrolipoyllysine + Thiamin diphosphate (R03270, EC 1.2.4.1). Catalysed by pyruvate dehydrogenase E1 component: aceE.
3) [Dihydrolipoyllysine-residue acetyltransferase] S-acetyldihydrolipoyllysine => Acetyl-CoA + Enzyme N6-(dihydrolipoyl)lysine. Acetyl-CoA + Enzyme N6-(dihydrolipoyl)lysine <=> CoA + [Dihydrolipoyllysine-residue acetyltransferase] S-acetyldihydrolipoyllysine (R02569, EC 2.3.1.12). Catalysed by pyruvate dehydrogenase E2 component (dihydrolipoyllysine-residue acetyltransferase): M5E07_00590, M5E07_08455.
* Alternative to steps 1-3: Pyruvate => Acetyl-CoA. Pyruvate + CoA + NAD+ <=> Acetyl-CoA + CO2 + NADH + H+ (R00209, EC 1.2.1.104). Catalysed by pyruvate dehydrogenase E1 component: aceE; dihydrolipoyl dehydrogenase: M5E07_02140, lpdA (M5E07_08460), lpdA (M5E07_11800); pyruvate dehydrogenase E2 component (dihydrolipoyllysine-residue acetyltransferase): M5E07_00590, M5E07_08455.
4) Enzyme N6-(dihydrolipoyl)lysine <=> Enzyme N6-(lipoyl)lysine. Enzyme N6-(dihydrolipoyl)lysine + NAD+ <=> Enzyme N6-(lipoyl)lysine + NADH + H+ (R07618, EC 1.8.1.4). Catalysed by dihydrolipoyl dehydrogenase: M5E07_02140, lpdA.

Lipoic acid biosynthesis, plants and bacteria, octanoyl-ACP => dihydrolipoyl-E2/H (module M00881, complete in this genome):
1) Octanoyl-[acp] => [Lipoyl-carrier protein E2]-N6-octanoyl-L-lysine. Octanoyl-[acp] + Lipoyl-carrier protein E2 <=> [Lipoyl-carrier protein E2]-N6-octanoyl-L-lysine + Acyl-carrier protein (R12427, EC 2.3.1.181). Catalysed by lipoyl(octanoyl) transferase: lipB (M5E07_12035).
2) [Lipoyl-carrier protein E2]-N6-octanoyl-L-lysine => Enzyme N6-(dihydrolipoyl)lysine. [Lipoyl-carrier protein E2]-N6-octanoyl-L-lysine + [Fe-S] cluster scaffold protein carrying a [4Fe-4S]2+ cluster + 2 S-Adenosyl-L-methionine + 2 Reduced [2Fe-2S] ferredoxin + 8 H+ <=> Enzyme N6-(dihydrolipoyl)lysine + [Fe-S] cluster scaffold protein + 2 Hydrogen sulfide + 4 Fe2+ + 2 L-Methionine + 2 5'-Deoxyadenosine + 2 Oxidized [2Fe-2S] ferredoxin (R12423, EC 2.8.1.8). Catalysed by lipoyl synthase: lipA (M5E07_08440), lipA (M5E07_11050).
3) From the substrate of step 1: Octanoyl-[acp] => [Glycine cleavage system H]-N6-octanoyl-L-lysine. Octanoyl-[acp] + Glycine cleavage system H <=> [Glycine cleavage system H]-N6-octanoyl-L-lysine + Acyl-carrier protein (R12428, EC 2.3.1.181). Catalysed by lipoyl(octanoyl) transferase: lipB.
4) [Glycine cleavage system H]-N6-octanoyl-L-lysine => Dihydrolipoylprotein. [Glycine cleavage system H]-N6-octanoyl-L-lysine + [Fe-S] cluster scaffold protein carrying a [4Fe-4S]2+ cluster + 2 S-Adenosyl-L-methionine + 2 Reduced [2Fe-2S] ferredoxin + 8 H+ <=> Dihydrolipoylprotein + [Fe-S] cluster scaffold protein + 2 Hydrogen sulfide + 4 Fe2+ + 2 L-Methionine + 2 5'-Deoxyadenosine + 2 Oxidized [2Fe-2S] ferredoxin (R12424, EC 2.8.1.8). Catalysed by lipoyl synthase: lipA.

Further reactions:
* Dihydrolipoylprotein <=> Lipoylprotein. Dihydrolipoylprotein + NAD+ <=> Lipoylprotein + NADH + H+ (R03815, EC 1.8.1.4). Catalysed by dihydrolipoyl dehydrogenase: M5E07_02140, lpdA.
* 2-Oxoglutarate + Thiamin diphosphate => 3-Carboxy-1-hydroxypropyl-ThPP. 2-Oxoglutarate + Thiamin diphosphate <=> 3-Carboxy-1-hydroxypropyl-ThPP + CO2 (R00621, EC 1.2.4.2). Catalysed by 2-oxoglutarate dehydrogenase E1 component: M5E07_11810.
* 3-Carboxy-1-hydroxypropyl-ThPP + Enzyme N6-(lipoyl)lysine <=> [Dihydrolipoyllysine-residue succinyltransferase] S-succinyldihydrolipoyllysine + Thiamin diphosphate (R03316, EC 1.2.4.2). Catalysed by 2-oxoglutarate dehydrogenase E1 component: M5E07_11810.
* [Dihydrolipoyllysine-residue succinyltransferase] S-glutaryldihydrolipoyllysine => Enzyme N6-(dihydrolipoyl)lysine + Glutaryl-CoA. Glutaryl-CoA + Enzyme N6-(dihydrolipoyl)lysine <=> CoA + [Dihydrolipoyllysine-residue succinyltransferase] S-glutaryldihydrolipoyllysine (R02571, EC 2.3.1.61). Catalysed by 2-oxoglutarate dehydrogenase E2 component (dihydrolipoamide succinyltransferase): odhB (M5E07_11805).
* [Dihydrolipoyllysine-residue succinyltransferase] S-succinyldihydrolipoyllysine => Succinyl-CoA + Enzyme N6-(dihydrolipoyl)lysine. Succinyl-CoA + Enzyme N6-(dihydrolipoyl)lysine <=> CoA + [Dihydrolipoyllysine-residue succinyltransferase] S-succinyldihydrolipoyllysine (R02570, EC 2.3.1.61). Catalysed by 2-oxoglutarate dehydrogenase E2 component (dihydrolipoamide succinyltransferase): odhB.

Other genes on the map:
* gcvH (M5E07_07885): glycine cleavage system protein GcvH [K02437]

Modules complete in this genome:
* Pyruvate oxidation, pyruvate => acetyl-CoA (M00307)
* Lipoic acid biosynthesis, plants and bacteria, octanoyl-ACP => dihydrolipoyl-E2/H (M00881)
